LPS O-antigen biosynthesis in Halothiobacillus neapolitanus c2

Class: Bacterial outer membrane biogenesis. Proteins placed by automatic annotation (unreviewed entries).

Member: dTDP-4-dehydrorhamnose reductase (EC 1.1.1.133). Genes: Hneap_1488 (D0L0U7)
  dTDP-beta-L-rhamnose + NADP(+) = dTDP-4-dehydro-beta-L-rhamnose + NADPH + H(+) [RHEA:21796]
